# Penicillin and cephalosporin biosynthesis - Nostoc carneum
KEGG pathway ncw00311
Organism: Nostoc carneum (Prokaryotes > Bacteria > Cyanobacteriota > Nostoc)
Projected from a reference pathway through KEGG orthologs, so not all of it need apply to this organism.
Only part of this genome's gene assignments is listed here.
Class: Metabolism > Biosynthesis of other secondary metabolites

[Reactions]
* Isopenicillin N <=> Penicillin N (R04147, EC 5.1.1.17). Catalysed by isopenicillin-N epimerase: NIES2107_54930.
* Penicillin => 6-Aminopenicillanate. Penicillin + H2O <=> Carboxylate + 6-Aminopenicillanate (R02170, EC 3.5.1.11). Catalysed by penicillin G amidase: NIES2107_71750.
